A KEGG organism pathway
Organism: Providencia zhejiangensis (Prokaryotes > Bacteria > Enterobacteria > Providencia)
Projected from a reference pathway through KEGG orthologs, so not all of it need apply to this organism.
Only part of this genome's gene assignments is listed here.

## Reaction sequence 1
(1) Choline => Betaine aldehyde. Choline + Acceptor <=> Betaine aldehyde + Reduced acceptor (R01025, EC 1.1.99.1). Catalysed by choline dehydrogenase: betA (ACE2AM_12445).
(2) Betaine aldehyde => Betaine. Betaine aldehyde + NAD+ + H2O <=> Betaine + NADH + 2 H+ (R02565, EC 1.2.1.8). Catalysed by betaine-aldehyde dehydrogenase: betB (ACE2AM_12450). Alternatively: Betaine aldehyde + NADP+ + H2O <=> Betaine + NADPH + 2 H+ (R02566, EC 1.2.1.8). Catalysed by betaine-aldehyde dehydrogenase: betB.

## Reaction sequence 2 (genes listed for only part of it)
(1) Tetrahydrofolate <=> 5,10-Methylenetetrahydrofolate. 5,10-Methylenetetrahydrofolate + Glycine + H2O <=> Tetrahydrofolate + L-Serine (R00945, EC 2.1.2.1). Catalysed by glycine hydroxymethyltransferase: glyA (ACE2AM_07265).
(2) 5,10-Methylenetetrahydrofolate <=> 5,10-Methenyltetrahydrofolate. 5,10-Methylenetetrahydrofolate + NADP+ <=> 5,10-Methenyltetrahydrofolate + NADPH (R01220, EC 1.5.1.5). Catalysed by methylenetetrahydrofolate dehydrogenase (NADP+) / methenyltetrahydrofolate cyclohydrolase: folD (ACE2AM_05880).
(3) 5,10-Methenyltetrahydrofolate <=> 10-Formyltetrahydrofolate. 5,10-Methenyltetrahydrofolate + H2O <=> 10-Formyltetrahydrofolate + H+ (R01655, EC 3.5.4.9). Catalysed by methylenetetrahydrofolate dehydrogenase (NADP+) / methenyltetrahydrofolate cyclohydrolase: folD.
(4) 10-Formyltetrahydrofolate <=> Tetrahydrofolate. Reaction R00943.

## Further reactions
- L-Methionine => S-Adenosyl-L-methionine. Orthophosphate + Diphosphate + S-Adenosyl-L-methionine <=> ATP + L-Methionine + H2O (R00177, EC 2.5.1.6). Catalysed by S-adenosylmethionine synthetase: metK (ACE2AM_06290).
- 5-Methyltetrahydrofolate <=> Tetrahydrofolate. 5-Methyltetrahydrofolate + L-Homocysteine <=> Tetrahydrofolate + L-Methionine (R00946, EC 2.1.1.13). Catalysed by 5-methyltetrahydrofolate--homocysteine methyltransferase: metH (ACE2AM_01960).
- Tetrahydrofolate <=> 5,10-Methylenetetrahydrofolate. [Protein]-S8-aminomethyldihydrolipoyllysine + Tetrahydrofolate <=> Dihydrolipoylprotein + 5,10-Methylenetetrahydrofolate + Ammonia (R04125, EC 2.1.2.10). Catalysed by glycine cleavage system T protein (aminomethyltransferase): gcvT (ACE2AM_06665).
- Dihydrofolate <=> Tetrahydrofolate. Tetrahydrofolate + NAD+ <=> Dihydrofolate + NADH + H+ (R00936, EC 1.5.1.3). Catalysed by dihydrofolate reductase: folA (ACE2AM_15635); dihydrofolate reductase (trimethoprim resistance protein): dfrA1 (ACE2AM_19465).
- Dihydrofolate <=> Tetrahydrofolate. Tetrahydrofolate + NADP+ <=> Dihydrofolate + NADPH + H+ (R00939, EC 1.5.1.3). Catalysed by dihydrofolate reductase: folA; dihydrofolate reductase (trimethoprim resistance protein): dfrA1.
- 5,10-Methenyltetrahydrofolate => Folinic acid. Folinic acid <=> 5,10-Methenyltetrahydrofolate + H2O (R02300, EC 2.1.2.10). Catalysed by glycine cleavage system T protein (aminomethyltransferase): gcvT.
- 5,10-Methenyltetrahydrofolate => Tetrahydrofolate. 5'-Phosphoribosylglycinamide + 5,10-Methenyltetrahydrofolate + H2O <=> 5'-Phosphoribosyl-N-formylglycinamide + Tetrahydrofolate (R04326, EC 2.1.2.2). Catalysed by phosphoribosylglycinamide formyltransferase 1: purN (ACE2AM_09060).
- 10-Formyltetrahydrofolate => Tetrahydrofolate. 10-Formyltetrahydrofolate + H2O <=> Formate + Tetrahydrofolate (R00944, EC 3.5.1.10). Catalysed by formyltetrahydrofolate deformylase: purU (ACE2AM_09550).
- 10-Formyltetrahydrofolate <=> Tetrahydrofolate. 10-Formyltetrahydrofolate + 5'-Phosphoribosylglycinamide <=> Tetrahydrofolate + 5'-Phosphoribosyl-N-formylglycinamide (R04325, EC 2.1.2.2). Catalysed by phosphoribosylglycinamide formyltransferase 1: purN.
- 10-Formyltetrahydrofolate <=> Tetrahydrofolate. 10-Formyltetrahydrofolate + 1-(5'-Phosphoribosyl)-5-amino-4-imidazolecarboxamide <=> Tetrahydrofolate + 1-(5'-Phosphoribosyl)-5-formamido-4-imidazolecarboxamide (R04560, EC 2.1.2.3). Catalysed by phosphoribosylaminoimidazolecarboxamide formyltransferase / IMP cyclohydrolase: purH (ACE2AM_01880).
- Folate => Tetrahydrofolate. Tetrahydrofolate + 2 NAD+ <=> Folate + 2 NADH + 2 H+ (R00937, EC 1.5.1.3). Catalysed by dihydrofolate reductase: folA; dihydrofolate reductase (trimethoprim resistance protein): dfrA1.
- Folate => Tetrahydrofolate. Tetrahydrofolate + 2 NADP+ <=> Folate + 2 NADPH + 2 H+ (R00940, EC 1.5.1.3). Catalysed by dihydrofolate reductase: folA; dihydrofolate reductase (trimethoprim resistance protein): dfrA1.
- Folate <=> Dihydrofolate. Dihydrofolate + NAD+ <=> Folate + NADH + H+ (R02235, EC 1.5.1.3). Catalysed by dihydrofolate reductase: folA; dihydrofolate reductase (trimethoprim resistance protein): dfrA1.
- Folate <=> Dihydrofolate. Dihydrofolate + NADP+ <=> Folate + NADPH + H+ (R02236, EC 1.5.1.3). Catalysed by dihydrofolate reductase: folA; dihydrofolate reductase (trimethoprim resistance protein): dfrA1.

## Other genes on the map
- gcvP (ACE2AM_06675): glycine cleavage system P protein (glycine dehydrogenase) [K00281; EC 1.4.4.2]
- lpdA (ACE2AM_06540): dihydrolipoyl dehydrogenase [K00382; EC 1.8.1.4]
- gcvH (ACE2AM_06670): glycine cleavage system H protein [K02437]

This pathway is One carbon pool by folate - Providencia zhejiangensis.
KEGG pathway pzn00670
Class: Metabolism > Metabolism of cofactors and vitamins

## Modules complete in this genome
- Tetrahydrofolate biosynthesis, GTP => THF (M00126)
- Betaine biosynthesis, choline => betaine (M00555)
- Glycine cleavage system (M00621)
